Carbohydrate-active enzymes of one genome, by CAZy family (locus or protein name [GenBank protein]).
Glycoside Hydrolases (GH) in 26 proteins; GlycosylTransferases (GT) in 34 proteins; Polysaccharide Lyases (PL) in 2 proteins; Carbohydrate Esterases (CE) in 2 proteins; Auxiliary Activitys (AA) in 1 proteins; Carbohydrate-Binding Modules (CBM) in 10 proteins

GH3
  FVF66_25800 (NagZ) [QFZ63711.1]
GH13
  FVF66_32230 (fragment) [QFZ64648.1]
  FVF66_32000 [QFZ64615.1]
GH17+GT2
  FVF66_03820 [QFZ60363.1]
GH19
  FVF66_19235 [QFZ62710.1]
  FVF66_18165 [QFZ62551.1]
GH23
  FVF66_21740 (MltF) [QFZ63105.1]
  FVF66_25720 [QFZ63698.1]
  FVF66_26530 [QFZ63829.1]
GH23+CBM50+CBM50+CBM50
  FVF66_00400 [QFZ59831.1]
GH37
  FVF66_30475 (TreA) [QFZ64381.1]
GH39
  FVF66_32730 [QFZ64713.1]
GH50
  FVF66_04435 [QFZ60468.1]
GH73
  FVF66_04230 (FlgJ) [QFZ60430.1]
GH102
  FVF66_03520 [QFZ60319.1]
GH103
  FVF66_20080 (MltB) [QFZ62838.1]
  FVF66_08165 (MltB) [QFZ61040.1]
  FVF66_20120 [QFZ62844.1]
  FVF66_03780 [QFZ60357.1]
GH186
  FVF66_11650 [QFZ61557.1]
GHnc
  FVF66_06745 [QFZ60823.1]
  FVF66_27280 [QFZ63926.1]
  FVF66_26020 (MltG) [QFZ63744.1]
  FVF66_20085 [QFZ62839.1]
GT2
  FVF66_24945 [QFZ63598.1]
  FVF66_04200 [QFZ60424.1]
  FVF66_07110 [QFZ60879.1]
  FVF66_22920 (ArnC) [QFZ63300.1]
  FVF66_22985 [QFZ63310.1]
  FVF66_03070 [QFZ64826.1]
  FVF66_11235 [QFZ61489.1]
  FVF66_03985 [QFZ60386.1]
GT4
  FVF66_25425 [QFZ63653.1]
  FVF66_05550 [QFZ60636.1]
  FVF66_13695 [QFZ61861.1]
  FVF66_03075 [QFZ60247.1]
  FVF66_24970 [QFZ63602.1]
  FVF66_32740 [QFZ64715.1]
  FVF66_03095 [QFZ64829.1]
  FVF66_07475 (fragment) [QFZ60933.1]
  FVF66_13735 [QFZ61868.1]
  FVF66_32725 [QFZ64712.1]
  FVF66_32735 [QFZ64714.1]
  FVF66_11255 [QFZ61493.1]
  FVF66_11285 [QFZ61495.1]
GT4+GT4
  FVF66_13700 [QFZ61862.1]
GT5
  FVF66_32075 (GlgA) [QFZ64625.1]
GT9
  FVF66_11295 (WaaF) (fragment) [QFZ61496.1]
GT19
  FVF66_22355 (LpxB) [QFZ63214.1]
GT28
  FVF66_08000 (MurG) [QFZ61016.1]
GT30
  FVF66_11175 [QFZ61480.1]
GT35
  FVF66_31960 [QFZ64608.1]
GT51
  FVF66_16800 (MtgA) [QFZ62342.1]
  FVF66_11475 [QFZ61528.1]
GT83
  FVF66_22905 (ArnT) [QFZ63297.1]
GT119
  FVF66_20075 (RodA) [QFZ64932.1]
GTnc
  FVF66_24950 [QFZ63599.1]
PL5
  FVF66_22955 [QFZ63305.1]
PL7
  FVF66_00580 [QFZ59853.1]
CE4
  FVF66_02420 (PuuE) [QFZ60154.1]
CE9
  FVF66_21775 (NagA) [QFZ63111.1]
AA10+CBM73
  FVF66_05500 (CbpD) [QFZ60627.1]
CBM48+GH13
  FVF66_32010 (GlgB) [QFZ64616.1]
  FVF66_32050 (GlgX) [QFZ64623.1]
CBM50
  FVF66_22455 [QFZ63230.1]
  FVF66_14490 [QFZ61991.1]
  FVF66_10965 [QFZ61444.1]
  FVF66_12260 (LysM) [QFZ61646.1]
CBMnc+CBM22
  FVF66_27800 [QFZ64006.1]

This is Pseudomonas aeruginosa PA99.